Pathway: Folate biosynthesis - Anas acuta (northern pintail)
KEGG pathway aacu00790
Organism: Anas acuta (northern pintail) (Eukaryotes > Animals > Birds > Anseriformes)
Derived from the reference map by orthology, which does not show that the pathway is active here.
Only part of this genome's gene assignments is listed here.
Class: Metabolism > Metabolism of cofactors and vitamins

[Tetrahydrobiopterin biosynthesis, GTP => BH4 (module M00842, complete in this genome)]
Step 1: GTP => Formamidopyrimidine nucleoside triphosphate. GTP + H2O <=> Formamidopyrimidine nucleoside triphosphate (R00428, EC 3.5.4.16). Catalysed by GTP cyclohydrolase IA: GCH1 (137856703).
Step 2: Formamidopyrimidine nucleoside triphosphate => 2,5-Diaminopyrimidine nucleoside triphosphate. Formamidopyrimidine nucleoside triphosphate + H2O <=> 2,5-Diaminopyrimidine nucleoside triphosphate + Formate (R05046, EC 3.5.4.16). Catalysed by GTP cyclohydrolase IA: GCH1.
Step 3: 2,5-Diaminopyrimidine nucleoside triphosphate <=> 2,5-Diamino-6-(5'-triphosphoryl-3',4'-trihydroxy-2'-oxopentyl)-amino-4-oxopyrimidine (R05048, EC 3.5.4.16). Catalysed by GTP cyclohydrolase IA: GCH1.
Step 4: 2,5-Diamino-6-(5'-triphosphoryl-3',4'-trihydroxy-2'-oxopentyl)-amino-4-oxopyrimidine => 7,8-Dihydroneopterin 3'-triphosphate. 7,8-Dihydroneopterin 3'-triphosphate + H2O <=> 2,5-Diamino-6-(5'-triphosphoryl-3',4'-trihydroxy-2'-oxopentyl)-amino-4-oxopyrimidine (R04639, EC 3.5.4.16). Catalysed by GTP cyclohydrolase IA: GCH1.
Step 5: 7,8-Dihydroneopterin 3'-triphosphate => 6-Pyruvoyltetrahydropterin. 7,8-Dihydroneopterin 3'-triphosphate <=> 6-Pyruvoyltetrahydropterin + Triphosphate (R04286, EC 4.2.3.12). Catalysed by 6-pyruvoyltetrahydropterin/6-carboxytetrahydropterin synthase: PTS (137843751).
Step 6: 6-Pyruvoyltetrahydropterin => Tetrahydrobiopterin. Tetrahydrobiopterin + 2 NADP+ <=> 6-Pyruvoyltetrahydropterin + 2 NADPH + 2 H+ (R08208, EC 1.1.1.153). Catalysed by sepiapterin reductase: SPR (137855397).

[Molybdenum cofactor biosynthesis, GTP => molybdenum cofactor (module M00880, complete in this genome)]
Step 1: GTP => (8S)-3',8-Cyclo-7,8-dihydroguanosine 5'-triphosphate. GTP + S-Adenosyl-L-methionine + Reduced acceptor <=> (8S)-3',8-Cyclo-7,8-dihydroguanosine 5'-triphosphate + 5'-Deoxyadenosine + L-Methionine + Acceptor (R09394, EC 4.1.99.22). Catalysed by GTP 3',8-cyclase / cyclic pyranopterin monophosphate synthase: MOCS1 (137853811).
Step 2: (8S)-3',8-Cyclo-7,8-dihydroguanosine 5'-triphosphate => Precursor Z. (8S)-3',8-Cyclo-7,8-dihydroguanosine 5'-triphosphate + H2O <=> Precursor Z + Diphosphate (R11372, EC 4.6.1.17). Catalysed by GTP 3',8-cyclase / cyclic pyranopterin monophosphate synthase: MOCS1.
Step 3: Precursor Z => Molybdopterin. Precursor Z + 2 Thiocarboxy-[sulfur-carrier protein] <=> Molybdopterin + 2 Sulfur-carrier protein (R09395, EC 2.8.1.12). Catalysed by molybdopterin synthase catalytic subunit: 137848056.
Step 4: Molybdopterin => Adenylated molybdopterin. ATP + Molybdopterin <=> Diphosphate + Adenylated molybdopterin (R09726, EC 2.7.7.75). Catalysed by gephyrin: GPHN (137857563).
Step 5: Adenylated molybdopterin => Molybdoenzyme molybdenum cofactor. Adenylated molybdopterin + Molybdate <=> Molybdoenzyme molybdenum cofactor + AMP + H2O (R09735, EC 2.10.1.1). Catalysed by gephyrin: GPHN.

[Further reactions]
* Dihydropteroate => Dihydrofolate. ATP + Dihydropteroate + L-Glutamate <=> ADP + Orthophosphate + Dihydrofolate (R02237, EC 6.3.2.17). Catalysed by folylpolyglutamate synthase: FPGS (137842734).
* Dihydrofolate <=> Tetrahydrofolate. Tetrahydrofolate + NAD+ <=> Dihydrofolate + NADH + H+ (R00936, EC 1.5.1.3). Catalysed by dihydrofolate reductase: DHFR (137847754).
* Dihydrofolate <=> Tetrahydrofolate. Tetrahydrofolate + NADP+ <=> Dihydrofolate + NADPH + H+ (R00939, EC 1.5.1.3). Catalysed by dihydrofolate reductase: DHFR.
* 7,8-Dihydroneopterin 3'-triphosphate => 6-Carboxy-5,6,7,8-tetrahydropterin. 7,8-Dihydroneopterin 3'-triphosphate + H2O <=> 6-Carboxy-5,6,7,8-tetrahydropterin + Acetaldehyde + Triphosphate (R09959, EC 4.1.2.50). Catalysed by 6-pyruvoyltetrahydropterin/6-carboxytetrahydropterin synthase: PTS.
* Dihydrofolate <=> Folate. Dihydrofolate + NAD+ <=> Folate + NADH + H+ (R02235, EC 1.5.1.3). Catalysed by dihydrofolate reductase: DHFR.
* Folate => Tetrahydrofolate. Tetrahydrofolate + 2 NAD+ <=> Folate + 2 NADH + 2 H+ (R00937, EC 1.5.1.3). Catalysed by dihydrofolate reductase: DHFR.
* Tetrahydrofolate <=> THF-L-glutamate. ATP + Tetrahydrofolate + L-Glutamate <=> ADP + Orthophosphate + THF-L-glutamate (R00942, EC 6.3.2.17). Catalysed by folylpolyglutamate synthase: FPGS.
* Folate => Tetrahydrofolate. Tetrahydrofolate + 2 NADP+ <=> Folate + 2 NADPH + 2 H+ (R00940, EC 1.5.1.3). Catalysed by dihydrofolate reductase: DHFR.
* Dihydrofolate <=> Folate. Dihydrofolate + NADP+ <=> Folate + NADPH + H+ (R02236, EC 1.5.1.3). Catalysed by dihydrofolate reductase: DHFR.
* 6-Pyruvoyltetrahydropterin => 6-Lactoyl-5,6,7,8-tetrahydropterin. 6-Lactoyl-5,6,7,8-tetrahydropterin + NADP+ <=> 6-Pyruvoyltetrahydropterin + NADPH + H+ (R04285, EC 1.1.1.184). Catalysed by carbonyl reductase 1: 137859428.
* 6-Lactoyl-5,6,7,8-tetrahydropterin => Tetrahydrobiopterin. Tetrahydrobiopterin + NADP+ <=> 6-Lactoyl-5,6,7,8-tetrahydropterin + NADPH + H+ (R01813, EC 1.1.1.153). Catalysed by sepiapterin reductase: SPR.
* Tetrahydrobiopterin => 4a-Hydroxytetrahydrobiopterin. L-Phenylalanine + Tetrahydrobiopterin + Oxygen <=> L-Tyrosine + 4a-Hydroxytetrahydrobiopterin (R07211, EC 1.14.16.1). Catalysed by phenylalanine-4-hydroxylase: PAH (137846243).
* 4a-Hydroxytetrahydrobiopterin => Dihydrobiopterin. 4a-Hydroxytetrahydrobiopterin <=> Dihydrobiopterin + H2O (R04734, EC 4.2.1.96). Catalysed by 4a-hydroxytetrahydrobiopterin dehydratase: PCBD1 (137859806), PCBD2 (137864152).
* Dihydrobiopterin <=> Tetrahydrobiopterin. Dihydrobiopterin + NADH + H+ <=> Tetrahydrobiopterin + NAD+ (R01793, EC 1.5.1.34). Catalysed by dihydropteridine reductase: QDPR (137855640).
* Tetrahydrobiopterin => 4a-Hydroxytetrahydrobiopterin. L-Tyrosine + Tetrahydrobiopterin + Oxygen <=> 3,4-Dihydroxy-L-phenylalanine + 4a-Hydroxytetrahydrobiopterin (R07212, EC 1.14.16.2). Catalysed by tyrosine 3-monooxygenase: 137846254, TH (137857219).
* Tetrahydrobiopterin => 4a-Hydroxytetrahydrobiopterin. L-Tryptophan + Tetrahydrobiopterin + Oxygen <=> 5-Hydroxy-L-tryptophan + 4a-Hydroxytetrahydrobiopterin (R07213, EC 1.14.16.4). Catalysed by tryptophan 5-monooxygenase: TPH2 (137849500), 137857269.
* Dihydrobiopterin <=> Tetrahydrobiopterin. Dihydrobiopterin + NADPH + H+ <=> Tetrahydrobiopterin + NADP+ (R01794, EC 1.5.1.34). Catalysed by dihydropteridine reductase: QDPR.
* 7,8-Dihydrobiopterin => Tetrahydrobiopterin. Tetrahydrobiopterin + NADP+ <=> 7,8-Dihydrobiopterin + NADPH + H+ (R11765, EC 1.5.1.3). Catalysed by dihydrofolate reductase: DHFR.
* Sepiapterin => 7,8-Dihydrobiopterin. 7,8-Dihydrobiopterin + NADP+ <=> Sepiapterin + NADPH + H+ (R02975, EC 1.1.1.153, 1.1.1.184). Catalysed by sepiapterin reductase: SPR; carbonyl reductase 1: 137859428.
* 6-Pyruvoyltetrahydropterin => 6-(1'-Hydroxy-2'-oxopropyl)-tetrahydropterin. 6-(1'-Hydroxy-2'-oxopropyl)-tetrahydropterin + NADP+ <=> 6-Pyruvoyltetrahydropterin + NADPH + H+ (R11763, EC 1.1.1.153). Catalysed by sepiapterin reductase: SPR.
* Molybdoenzyme molybdenum cofactor => Thio-molybdenum cofactor. Molybdoenzyme molybdenum cofactor + L-Cysteine + Reduced acceptor + H+ <=> Thio-molybdenum cofactor + L-Alanine + H2O + Acceptor (R11583, EC 2.8.1.9). Catalysed by molybdenum cofactor sulfurtransferase: MOCOS (137850782).
* THF-polyglutamate <=> THF-polyglutamate. ATP + THF-polyglutamate(n) + L-Glutamate <=> ADP + Orthophosphate + THF-polyglutamate(n+1) (R04241, EC 6.3.2.17). Catalysed by folylpolyglutamate synthase: FPGS.
* THF-polyglutamate => Tetrahydrofolate. THF-polyglutamate + (n-1) H2O <=> Tetrahydrofolate + (n-1) L-Glutamate (R04242, EC 3.4.19.9). Catalysed by gamma-glutamyl hydrolase: GGH (137851133).

[Modules complete in this genome]
* Tetrahydrobiopterin biosynthesis, GTP => BH4 (M00842)
* Molybdenum cofactor biosynthesis, GTP => molybdenum cofactor (M00880)
